TCA cycle in Pukyongiella litopenaei SH-1

Genome GCF_003008555.2 (Alphaproteobacteria); 13 of 16 orthologous groups present.

- GltA, Citrate synthase (COG0372; EC 2.3.3.16): C6Y53_RS15250 (WP_106473214.1, 379 aa), C6Y53_RS17195 (WP_106473561.1, 431 aa)
- AcnA, Aconitase A (COG1048; EC 4.2.1.3): C6Y53_RS17090 (WP_106473544.1, 894 aa)
- Icd, Isocitrate dehydrogenase (COG0538; EC 1.1.1.42): C6Y53_RS16955 (WP_106473522.1, 404 aa)
- IcdM, Isocitrate dehydrogenase (COG2838; EC 1.1.1.42): C6Y53_RS14350 (WP_106473049.1, 744 aa)
- LeuB, Isocitrate dehydrogenase (COG0473; EC 1.1.1.42): C6Y53_RS09145 (WP_106474024.1, 369 aa)
- SucA, 2-oxoglutarate dehydrogenase complex, dehydrogenase (E1) component (COG0567; EC 1.2.4.2): C6Y53_RS06695 (WP_106471734.1, 987 aa)
- SucD, Succinyl-CoA synthetase, alpha subunit (COG0074; EC 6.2.1.5): C6Y53_RS06705 (WP_106471737.1, 293 aa)
- SucC, Succinyl-CoA synthetase, beta subunit (COG0045; EC 6.2.1.5): C6Y53_RS06720 (WP_106471740.1, 397 aa)
- SdhA, Succinate dehydrogenase, flavoprotein subunit (COG1053; EC 1.3.5.1): C6Y53_RS10370 (WP_106472365.1, 601 aa)
- SdhB/FrdB, Succinate dehydrogenase, Fe-S protein subunit (COG0479; EC 1.3.5.1): C6Y53_RS10375 (WP_106472366.1, 259 aa)
- FumC, Fumarase hydratase, class II (COG0114; EC 4.2.1.2): C6Y53_RS11080 (WP_106472495.1, 465 aa)
- Mdh, Malate dehydrogenase (COG0039; EC 1.1.1.37): C6Y53_RS10320 (WP_106472356.1, 320 aa)
- AllD, Malate dehydrogenase (COG2055; EC 1.1.1.37): C6Y53_RS12680 (WP_106472750.1, 304 aa)
Not found in this genome: AcnB (COG1049), TtdA (COG1951), FumA (COG1838)
